Organism: Mycobacteroides chelonae. Proteins placed by automatic annotation (unreviewed entries).

Sub-pathway: 5-aminolevulinate from L-glutamyl-tRNA(Glu)
Step 1 of 2: glutamyl-tRNA reductase (EC 1.2.1.70). Genes: hemA (BKG84_16020, A0A1S1M8S6)
  (S)-4-amino-5-oxopentanoate + tRNA(Glu) + NADP(+) = L-glutamyl-tRNA(Glu) + NADPH + H(+) [RHEA:12344]
Step 2 of 2: glutamate-1-semialdehyde 2,1-aminomutase (EC 5.4.3.8). Genes: hemL (BKG84_16100, A0A1S1MC80)
  (S)-4-amino-5-oxopentanoate = 5-aminolevulinate [RHEA:14265]

Sub-pathway: coproporphyrinogen-III from 5-aminolevulinate
Step 1 of 4: porphobilinogen synthase (EC 4.2.1.24). Genes: BKG84_16035 (A0A1S1M4X6)
  2 5-aminolevulinate = porphobilinogen + 2 H2O + H(+) [RHEA:24064]
Step 4 of 4: uroporphyrinogen decarboxylase (EC 4.1.1.37). Genes: hemE (BKG84_23970, A0A1S1M0R8)
  uroporphyrinogen III + 4 H(+) = coproporphyrinogen III + 4 CO2 [RHEA:19865]

Pathway: protoporphyrin-IX biosynthesis (porphyrin-containing compound metabolism) in Mycobacteroides chelonae.
